Polypeptide chain elongation in Mitsuokella jalaludinii

Class: Protein biosynthesis. Proteins placed by automatic annotation (unreviewed entries).

Other members. Genes: efp (ERS852385_00605, A0A173XHD9)
